# Eucgr.K02883 targets

Organism: Eucalyptus grandis
Source: PlantRegMap
Method: promoter scan with the factor's binding motif, no further support

Genes with the motif in their promoter (564):
Eucgr.A00221 Eucgr.A00260 Eucgr.A00265 Eucgr.A00279 Eucgr.A00407 Eucgr.A00431 Eucgr.A00491 Eucgr.A00494 Eucgr.A00652 Eucgr.A00720 Eucgr.A00749 Eucgr.A00833 Eucgr.A00839 Eucgr.A01159 Eucgr.A01177 Eucgr.A01324 Eucgr.A01356 Eucgr.A01381 Eucgr.A01383 Eucgr.A01400 Eucgr.A01574 Eucgr.A01599 Eucgr.A01625 Eucgr.A01654 Eucgr.A01655
Eucgr.A01774 Eucgr.A01775 Eucgr.A01785 Eucgr.A02066 Eucgr.A02125 Eucgr.A02205 Eucgr.A02207 Eucgr.A02254 Eucgr.A02355 Eucgr.A02357 Eucgr.A02368 Eucgr.A02372 Eucgr.A02381 Eucgr.A02407 Eucgr.A02539 Eucgr.A02590 Eucgr.A02734 Eucgr.A02750 Eucgr.A02802 Eucgr.A02887 Eucgr.A02895 Eucgr.A02912 Eucgr.A02961 Eucgr.A02992 Eucgr.B00167
Eucgr.B00358 Eucgr.B00441 Eucgr.B00505 Eucgr.B00525 Eucgr.B00561 Eucgr.B00565 Eucgr.B00582 Eucgr.B00706 Eucgr.B00709 Eucgr.B00851 Eucgr.B00858 Eucgr.B01148 Eucgr.B01150 Eucgr.B01272 Eucgr.B01308 Eucgr.B01314 Eucgr.B01328 Eucgr.B01331 Eucgr.B01339 Eucgr.B01342 Eucgr.B01344 Eucgr.B01348 Eucgr.B01349 Eucgr.B01350 Eucgr.B01351
Eucgr.B01404 Eucgr.B01427 Eucgr.B01580 Eucgr.B01588 Eucgr.B01712 Eucgr.B01835 Eucgr.B01949 Eucgr.B01960 Eucgr.B02144 Eucgr.B02247 Eucgr.B02251 Eucgr.B02268 Eucgr.B02291 Eucgr.B02320 Eucgr.B02347 Eucgr.B02378 Eucgr.B02441 Eucgr.B02451 Eucgr.B02557 Eucgr.B02819 Eucgr.B02992 Eucgr.B03047 Eucgr.B03066 Eucgr.B03088 Eucgr.B03129
Eucgr.B03140 Eucgr.B03216 Eucgr.B03299 Eucgr.B03393 Eucgr.B03447 Eucgr.B03448 Eucgr.B03458 Eucgr.B03462 Eucgr.B03465 Eucgr.B03537 Eucgr.B03569 Eucgr.B03593 Eucgr.B03610 Eucgr.B03611 Eucgr.B03619 Eucgr.B03620 Eucgr.B03679 Eucgr.B03725 Eucgr.B03767 Eucgr.B03894 Eucgr.C00233 Eucgr.C00405 Eucgr.C00416 Eucgr.C00633 Eucgr.C00637
Eucgr.C00643 Eucgr.C00817 Eucgr.C00836 Eucgr.C00902 Eucgr.C00905 Eucgr.C00935 Eucgr.C00941 Eucgr.C01095 Eucgr.C01140 Eucgr.C01233 Eucgr.C01275 Eucgr.C01358 Eucgr.C01534 Eucgr.C01541 Eucgr.C01575 Eucgr.C01588 Eucgr.C01628 Eucgr.C01728 Eucgr.C01770 Eucgr.C02449 Eucgr.C02733 Eucgr.C02924 Eucgr.C03722 Eucgr.C03734 Eucgr.C03738
Eucgr.C03743 Eucgr.C03753 Eucgr.C03764 Eucgr.C03862 Eucgr.C03961 Eucgr.C04186 Eucgr.C04322 Eucgr.D00002 Eucgr.D00032 Eucgr.D00581 Eucgr.D00618 Eucgr.D00622 Eucgr.D00816 Eucgr.D01041 Eucgr.D01064 Eucgr.D01137 Eucgr.D01139 Eucgr.D01445 Eucgr.D01612 Eucgr.D01699 Eucgr.D01725 Eucgr.D01738 Eucgr.D01753 Eucgr.D01761 Eucgr.D01915
Eucgr.D01926 Eucgr.D01933 Eucgr.D01940 Eucgr.D02032 Eucgr.D02131 Eucgr.D02182 Eucgr.D02215 Eucgr.D02260 Eucgr.D02303 Eucgr.D02323 Eucgr.D02359 Eucgr.D02446 Eucgr.D02489 Eucgr.D02501 Eucgr.D02602 Eucgr.D02659 Eucgr.E00085 Eucgr.E00099 Eucgr.E00201 Eucgr.E00219 Eucgr.E00303 Eucgr.E00349 Eucgr.E00456 Eucgr.E00567 Eucgr.E00626
Eucgr.E00634 Eucgr.E00646 Eucgr.E00689 Eucgr.E00696 Eucgr.E00726 Eucgr.E00747 Eucgr.E00749 Eucgr.E00752 Eucgr.E00762 Eucgr.E00808 Eucgr.E00854 Eucgr.E00900 Eucgr.E00939 Eucgr.E00946 Eucgr.E00956 Eucgr.E00969 Eucgr.E01013 Eucgr.E01158 Eucgr.E01209 Eucgr.E01233 Eucgr.E01328 Eucgr.E01329 Eucgr.E01373 Eucgr.E01423 Eucgr.E01449
Eucgr.E01547 Eucgr.E01567 Eucgr.E01776 Eucgr.E01781 Eucgr.E01881 Eucgr.E01948 Eucgr.E02200 Eucgr.E02391 Eucgr.E03126 Eucgr.E03135 Eucgr.E03166 Eucgr.E03231 Eucgr.E03408 Eucgr.E03426 Eucgr.E03443 Eucgr.E03449 Eucgr.E03453 Eucgr.E03474 Eucgr.E03594 Eucgr.E03765 Eucgr.E04076 Eucgr.E04094 Eucgr.E04178 Eucgr.E04285 Eucgr.E04292
Eucgr.E04299 Eucgr.E04338 Eucgr.F00239 Eucgr.F00282 Eucgr.F00289 Eucgr.F00406 Eucgr.F00419 Eucgr.F00635 Eucgr.F00642 Eucgr.F00728 Eucgr.F00741 Eucgr.F00992 Eucgr.F01193 Eucgr.F01252 Eucgr.F01259 Eucgr.F01264 Eucgr.F01317 Eucgr.F01321 Eucgr.F01370 Eucgr.F01425 Eucgr.F01472 Eucgr.F01982 Eucgr.F02020 Eucgr.F02130 Eucgr.F02134
Eucgr.F02378 Eucgr.F02410 Eucgr.F02482 Eucgr.F02555 Eucgr.F02563 Eucgr.F02799 Eucgr.F02871 Eucgr.F02955 Eucgr.F02988 Eucgr.F02991 Eucgr.F03013 Eucgr.F03131 Eucgr.F03169 Eucgr.F03203 Eucgr.F03219 Eucgr.F03225 Eucgr.F03229 Eucgr.F03249 Eucgr.F03507 Eucgr.F03658 Eucgr.F03665 Eucgr.F03733 Eucgr.F03748 Eucgr.F03780 Eucgr.F03926
Eucgr.F04027 Eucgr.F04125 Eucgr.F04243 Eucgr.F04245 Eucgr.F04246 Eucgr.F04354 Eucgr.G00180 Eucgr.G00327 Eucgr.G00446 Eucgr.G00575 Eucgr.G00611 Eucgr.G00625 Eucgr.G00633 Eucgr.G00680 Eucgr.G00966 Eucgr.G01039 Eucgr.G01100 Eucgr.G01351 Eucgr.G01455 Eucgr.G01469 Eucgr.G01514 Eucgr.G01687 Eucgr.G01707 Eucgr.G01806 Eucgr.G02285
Eucgr.G02302 Eucgr.G02325 Eucgr.G02335 Eucgr.G02607 Eucgr.G02700 Eucgr.G02932 Eucgr.G02946 Eucgr.G03034 Eucgr.G03058 Eucgr.G03070 Eucgr.G03087 Eucgr.G03129 Eucgr.G03192 Eucgr.G03206 Eucgr.G03211 Eucgr.G03254 Eucgr.G03334 Eucgr.G03404 Eucgr.H00045 Eucgr.H00051 Eucgr.H00127 Eucgr.H00209 Eucgr.H00245 Eucgr.H00464 Eucgr.H00495
Eucgr.H00589 Eucgr.H00590 Eucgr.H00594 Eucgr.H00648 Eucgr.H00679 Eucgr.H00747 Eucgr.H00805 Eucgr.H00958 Eucgr.H01028 Eucgr.H01040 Eucgr.H01043 Eucgr.H01385 Eucgr.H01438 Eucgr.H01440 Eucgr.H01545 Eucgr.H01640 Eucgr.H01689 Eucgr.H01712 Eucgr.H02007 Eucgr.H02082 Eucgr.H02223 Eucgr.H02314 Eucgr.H02544 Eucgr.H02635 Eucgr.H02717
Eucgr.H02878 Eucgr.H02973 Eucgr.H02991 Eucgr.H03018 Eucgr.H03184 Eucgr.H03273 Eucgr.H03553 Eucgr.H03558 Eucgr.H03739 Eucgr.H03855 Eucgr.H03966 Eucgr.H04023 Eucgr.H04059 Eucgr.H04062 Eucgr.H04107 Eucgr.H04207 Eucgr.H04295 Eucgr.H04358 Eucgr.H04399 Eucgr.H04433 Eucgr.H04442 Eucgr.H04490 Eucgr.H04550 Eucgr.H04568 Eucgr.H04661
Eucgr.H04815 Eucgr.H04893 Eucgr.H04903 Eucgr.H04934 Eucgr.H04948 Eucgr.H04978 Eucgr.H05000 Eucgr.H05035 Eucgr.H05126 Eucgr.I00051 Eucgr.I00093 Eucgr.I00134 Eucgr.I00173 Eucgr.I00573 Eucgr.I00591 Eucgr.I00793 Eucgr.I00798 Eucgr.I00799 Eucgr.I00804 Eucgr.I00885 Eucgr.I01002 Eucgr.I01005 Eucgr.I01037 Eucgr.I01050 Eucgr.I01156
Eucgr.I01238 Eucgr.I01261 Eucgr.I01307 Eucgr.I01351 Eucgr.I01417 Eucgr.I01455 Eucgr.I01568 Eucgr.I01730 Eucgr.I01840 Eucgr.I01877 Eucgr.I01943 Eucgr.I02204 Eucgr.I02251 Eucgr.I02398 Eucgr.I02493 Eucgr.I02505 Eucgr.I02634 Eucgr.I02745 Eucgr.J00011 Eucgr.J00091 Eucgr.J00130 Eucgr.J00237 Eucgr.J00338 Eucgr.J00386 Eucgr.J00422
Eucgr.J00499 Eucgr.J00579 Eucgr.J00607 Eucgr.J00626 Eucgr.J00642 Eucgr.J00777 Eucgr.J00806 Eucgr.J00897 Eucgr.J00991 Eucgr.J01156 Eucgr.J01328 Eucgr.J01334 Eucgr.J01335 Eucgr.J01577 Eucgr.J01834 Eucgr.J01859 Eucgr.J02184 Eucgr.J02193 Eucgr.J02233 Eucgr.J02238 Eucgr.J02239 Eucgr.J02261 Eucgr.J02308 Eucgr.J02335 Eucgr.J02336
Eucgr.J02476 Eucgr.J02477 Eucgr.J02556 Eucgr.J02578 Eucgr.J02799 Eucgr.J02821 Eucgr.J02856 Eucgr.J02939 Eucgr.J02944 Eucgr.J02956 Eucgr.J03022 Eucgr.J03060 Eucgr.J03121 Eucgr.K00157 Eucgr.K00167 Eucgr.K00234 Eucgr.K00261 Eucgr.K00295 Eucgr.K00315 Eucgr.K00398 Eucgr.K00541 Eucgr.K00557 Eucgr.K00612 Eucgr.K00760 Eucgr.K00969
Eucgr.K00997 Eucgr.K01017 Eucgr.K01053 Eucgr.K01123 Eucgr.K01345 Eucgr.K01444 Eucgr.K01446 Eucgr.K01503 Eucgr.K01523 Eucgr.K01550 Eucgr.K01615 Eucgr.K01681 Eucgr.K01689 Eucgr.K01879 Eucgr.K01910 Eucgr.K01916 Eucgr.K02129 Eucgr.K02149 Eucgr.K02363 Eucgr.K02537 Eucgr.K02611 Eucgr.K02631 Eucgr.K02638 Eucgr.K02705 Eucgr.K02707
Eucgr.K02756 Eucgr.K02831 Eucgr.K02846 Eucgr.K02929 Eucgr.K03002 Eucgr.K03114 Eucgr.K03135 Eucgr.K03201 Eucgr.K03202 Eucgr.K03208 Eucgr.K03269 Eucgr.K03372 Eucgr.K03425 Eucgr.K03466 Eucgr.K03542 Eucgr.L00633 Eucgr.L00767 Eucgr.L01100 Eucgr.L01183 Eucgr.L01253 Eucgr.L01352 Eucgr.L01661 Eucgr.L01667 Eucgr.L01752 Eucgr.L01992
Eucgr.L02088 Eucgr.L02265 Eucgr.L02289 Eucgr.L02497 Eucgr.L02546 Eucgr.L02593 Eucgr.L02745 Eucgr.L02999 Eucgr.L03031 Eucgr.L03051 Eucgr.L03383 Eucgr.L03482 Eucgr.L03492 Eucgr.L03691
